Organism: Xenopus tropicalis
Source: TargetScanHuman 8.0
Method: default predictions from seed matches in 3' UTRs; a lower score predicts stronger repression; sites lie in this species' sequence aligned to the human 3' UTR, and genes are matched by the human symbol

Cumulative weighted context++ score -0.4 or lower (6):
gpr6 GRIK1-AS2 mmgt1 ranbp1 socs1 tns1

Score from -0.4 to -0.2 (18):
adgrb3, ascl1, ccnd1, gdnf, kitlg, lhx1, maml1, nrg1, nt5c1b, NT5C1B-RDH14, pbx3, ppp1r3b, ppp3ca, prdm8, synpr, ube2e3, wwp1, zfpm2

Score weaker than -0.2, or not scored (90):
jarid2 runx1t1 dipk2a rb1cc1 eif5b mex3a man1a1 spen ing1 robo1 fzd7 rab6b etv1 pcgf3 tgfbr2 derl2 cask eya4 onecut2 zbtb20 qki prkg1 igf2bp3 mycn maf
srgap1 fam168a nexmif med14 slc4a4 rims1 fign rgmb sp9 dach1 ube2d3 zbtb34 prox1 mtus1 osr1 bnc2 mgat5 kpna4 elavl4 galnt2 hipk1 marchf6 btbd7 tcf21 hoxd11
itga9 rybp garre1 ark2c ankib1 rbm24 fem1c myt1l foxp1 rgma tcf12 rap1a cadm2 plekha3 mpped2 fgf16 arid1b gnal qser1 klhl14 atxn1 slc71a1 tmem108 csmd3 otx2
bambi sgcd sh3kbp1 rnf150 DMD msh6 hoxb2 pou3f3 grwd1 cdk17 arid1a rbms1 znf462 ier5l gpr180

microRNA family: miR-142-5p (seed AUAAAGU)
Members: xtr-miR-142-5p CAUAAAGUAGAAAGCACUAC
